N-acetylneuraminate degradation in Periweissella fabalis

Class: Amino-sugar metabolism. Proteins placed by automatic annotation (unreviewed entries).

Sub-pathway: D-fructose 6-phosphate from N-acetylneuraminate
Step 5 of 5: glucosamine-6-phosphate deaminase (EC 3.5.99.6). Genes: nagB (HF964_08585, A0A7X6S425)
  alpha-D-glucosamine 6-phosphate + H2O = beta-D-fructose 6-phosphate + NH4(+) [RHEA:12172]
